Malonyl-CoA biosynthesis in Yersinia enterocolitica subsp. palearctica Y11

Class: Lipid metabolism. Proteins placed by automatic annotation (unreviewed entries).

Sub-pathway: malonyl-CoA from acetyl-CoA
Step 1 of 1: biotin carboxylase (EC 6.3.4.14). Genes: Y11_27211 (A0A0H3NX85)
  N(6)-biotinyl-L-lysyl-[protein] + hydrogencarbonate + ATP = N(6)-carboxybiotinyl-L-lysyl-[protein] + ADP + phosphate + H(+) [RHEA:13501]
Step 1 of 1: acetyl-CoA carboxytransferase (EC 2.1.3.15). Genes: accD (Y11_01801, A0A0H3NSL8), accA (Y11_41181, A0A0H3NTU0)
  N(6)-carboxybiotinyl-L-lysyl-[protein] + acetyl-CoA = N(6)-biotinyl-L-lysyl-[protein] + malonyl-CoA [RHEA:54728]
